Aminobenzoate degradation - Ancylobacter pratisalsi
KEGG pathway apra00627
Organism: Ancylobacter pratisalsi (Prokaryotes > Bacteria > Alphaproteobacteria > Ancylobacter)
The steps and any description are KEGG's general ones. This genome's genes are matched to them by orthology.
Class: Metabolism > Xenobiotics biodegradation and metabolism

Reactions
Benzoyl phosphate => Benzoate. Benzoyl phosphate + H2O <=> Benzoate + Orthophosphate (R01421, EC 3.6.1.7). Catalysed by acylphosphatase: G3A50_00455.
Crotonoyl-CoA => (S)-3-Hydroxybutanoyl-CoA. (S)-3-Hydroxybutanoyl-CoA <=> Crotonoyl-CoA + H2O (R03026, EC 4.2.1.17). Catalysed by enoyl-CoA hydratase: G3A50_15810.
Benzonitrile => Benzoate. Benzonitrile + 2 H2O <=> Benzoate + Ammonia (R05591, EC 3.5.5.1). Catalysed by nitrilase: G3A50_11335, G3A50_13815.
Benzonitrile => Benzamide. Benzonitrile + H2O <=> Benzamide (R05596, EC 4.2.1.84). Catalysed by nitrile hydratase subunit alpha: nthA (G3A50_07810); nitrile hydratase subunit beta: G3A50_07800, G3A50_07805.
Benzamide => Benzoate. Benzamide + H2O <=> Benzoate + Ammonia (R05590, EC 3.5.1.4). Catalysed by amidase: G3A50_07065, G3A50_07380, G3A50_17005.
